ADP-L-glycero-beta-D-manno-heptose biosynthesis in Stutzerimonas kirkiae

Class: Nucleotide-sugar biosynthesis. Proteins placed by automatic annotation (unreviewed entries).

Sub-pathway: ADP-L-glycero-beta-D-manno-heptose from D-glycero-beta-D-manno-heptose 7-phosphate
Step 1 of 4: D-glycero-beta-D-manno-heptose-7-phosphate kinase (EC 2.7.1.167); D-glycero-beta-D-manno-heptose 1-phosphate adenylyltransferase (EC 2.7.7.70). Genes: hldE (DNJ96_15565, A0A4Q9R1L5)
  D-glycero-beta-D-manno-heptose 7-phosphate + ATP = D-glycero-beta-D-manno-heptose 1,7-bisphosphate + ADP + H(+) [RHEA:27473]
  D-glycero-beta-D-manno-heptose 1-phosphate + ATP + H(+) = ADP-D-glycero-beta-D-manno-heptose + diphosphate [RHEA:27465]
